Urea degradation in Motilibacter rhizosphaerae

Class: Nitrogen metabolism. Proteins placed by automatic annotation (unreviewed entries).

Sub-pathway: CO(2) and NH(3) from urea (urease route)
Step 1 of 1: urease (EC 3.5.1.5). Genes: ureB (EV189_0938, A0A4Q7NWL3), ureA (EV189_0937, A0A4Q7NXG6), ureC (EV189_0939, A0A4Q7NZ45)
  urea + 2 H2O + H(+) = hydrogencarbonate + 2 NH4(+) [RHEA:20557]
